# Porphyrin metabolism - Salvelinus sp. IW2-2015 (Arctic char)
KEGG pathway salp00860
Organism: Salvelinus sp. IW2-2015 (Arctic char) (Eukaryotes > Animals > Fishes > other Teleostei)
Genes are placed on KEGG's reference pathway by orthology. The organism may not use every step.
Class: Metabolism > Metabolism of cofactors and vitamins

## Heme biosynthesis, animals and fungi, glycine => heme (module M00868, complete in this genome)
1) Glycine => 5-Aminolevulinate. Succinyl-CoA + Glycine <=> 5-Aminolevulinate + CoA + CO2 (R00830, EC 2.3.1.37). Catalysed by 5-aminolevulinate synthase: alas2 (111966395), 111976613, 112071095, 112073439.
2) 5-Aminolevulinate => Porphobilinogen. 2 5-Aminolevulinate <=> Porphobilinogen + 2 H2O (R00036, EC 4.2.1.24). Catalysed by porphobilinogen synthase: 111961630, 111964000.
3) Porphobilinogen => Hydroxymethylbilane. 4 Porphobilinogen + H2O <=> Hydroxymethylbilane + 4 Ammonia (R00084, EC 2.5.1.61). Catalysed by hydroxymethylbilane synthase: 111949643, hmbsa (111950347), hmbsb (111960575).
4) Hydroxymethylbilane => Uroporphyrinogen III. Hydroxymethylbilane <=> Uroporphyrinogen III + H2O (R03165, EC 4.2.1.75). Catalysed by uroporphyrinogen-III synthase: uros (112076591).
5) Uroporphyrinogen III => Coproporphyrinogen III. Uroporphyrinogen III <=> Coproporphyrinogen III + 4 CO2 (R03197, EC 4.1.1.37). Catalysed by uroporphyrinogen decarboxylase: 111957272, 111979710.
6) Coproporphyrinogen III => Protoporphyrinogen IX. Coproporphyrinogen III + Oxygen <=> Protoporphyrinogen IX + 2 CO2 + 2 H2O (R03220, EC 1.3.3.3). Catalysed by coproporphyrinogen III oxidase: cpox (111952506), 111975521.
7) Protoporphyrinogen IX => Protoporphyrin. Protoporphyrinogen IX + 3 Oxygen <=> Protoporphyrin + 3 Hydrogen peroxide (R03222, EC 1.3.3.4). Catalysed by protoporphyrinogen/coproporphyrinogen III oxidase: 111964888, ppox (111964889).
8) Protoporphyrin => Heme. Protoporphyrin + Fe2+ <=> Heme + 2 H+ (R00310, EC 4.98.1.1). Catalysed by protoporphyrin/coproporphyrin ferrochelatase: fech (112070910).

## Heme biosynthesis, bacteria, glutamyl-tRNA => coproporphyrin III => heme (module M00926, partly present)
1) L-Glutamyl-tRNA(Glu) => (S)-4-Amino-5-oxopentanoate. Reaction R04109. No gene is listed for this step.
2) (S)-4-Amino-5-oxopentanoate => 5-Aminolevulinate. Reaction R02272. No gene is listed for this step.
3) 5-Aminolevulinate => Porphobilinogen. Reaction R00036 (111961630, 111964000), as in step 2 of module M00868.
4) Porphobilinogen => Hydroxymethylbilane. Reaction R00084 (111949643, hmbsa, hmbsb), as in step 3 of module M00868.
5) Hydroxymethylbilane => Uroporphyrinogen III. Reaction R03165 (uros), as in step 4 of module M00868.
6) Uroporphyrinogen III => Coproporphyrinogen III. Reaction R03197 (111957272, 111979710), as in step 5 of module M00868.
7) Coproporphyrinogen III => Coproporphyrin III. Coproporphyrinogen III + 3 Oxygen <=> Coproporphyrin III + 3 Hydrogen peroxide (R04178, EC 1.3.3.15). Catalysed by protoporphyrinogen/coproporphyrinogen III oxidase: 111964888, ppox.
8) Coproporphyrin III => Fe-coproporphyrin III. Fe-coproporphyrin III + 2 H+ <=> Coproporphyrin III + Fe2+ (R11329, EC 4.99.1.9). Catalysed by protoporphyrin/coproporphyrin ferrochelatase: fech.
9) Fe-coproporphyrin III => Heme. Reaction R11522. No gene is listed for this step.

## Further reactions
* L-Glutamate => L-Glutamyl-tRNA(Glu). tRNA(Glu) + L-Glutamate + ATP <=> L-Glutamyl-tRNA(Glu) + Diphosphate + AMP (R05578, EC 6.1.1.17). Catalysed by glutamyl-tRNA synthetase: ears2 (112078393), 112079573; bifunctional glutamyl/prolyl-tRNA synthetase: 111969182, 112080463.
* Cob(II)yrinate a,c diamide => Adenosyl cobyrinate a,c diamide. 2 ATP + 2 Cob(II)yrinate a,c diamide + [Reduced NADPH---hemoprotein reductase] <=> 2 Triphosphate + 2 Adenosyl cobyrinate a,c diamide + [Oxidized NADPH---hemoprotein reductase] (R12184, EC 2.5.1.17). Catalysed by cob(I)alamin adenosyltransferase: mmab (111957630).
* Cob(I)yrinate a,c diamide => Adenosyl cobyrinate a,c diamide. Cob(I)yrinate a,c diamide + ATP <=> Adenosyl cobyrinate a,c diamide + Triphosphate (R05220, EC 2.5.1.17). Catalysed by cob(I)alamin adenosyltransferase: mmab.
* Uroporphyrinogen I => Coproporphyrinogen I. Uroporphyrinogen I <=> Coproporphyrinogen I + 4 CO2 (R04972, EC 4.1.1.37). Catalysed by uroporphyrinogen decarboxylase: 111957272, 111979710.
* Heme <=> Biliverdin + Fe2+. Heme + 3 [Reduced NADPH---hemoprotein reductase] + 3 Oxygen <=> Biliverdin + CO + Fe2+ + 3 [Oxidized NADPH---hemoprotein reductase] + 3 H2O (R00311, EC 1.14.14.18). Catalysed by heme oxygenase 1: 111980210, 111981066; heme oxygenase 2: hmox2b (112075189), hmox2a (112077284).
* Fe2+ => Fe3+. Oxygen + 4 Fe2+ + 4 H+ <=> 4 Fe3+ + 2 H2O (R00078, EC 1.16.3.1). Catalysed by ferritin heavy chain: 111969475, zgc:56095 (111978492), 111981793, 111981794, 111981796, 111981797, 111981798, 112071755, 112072506, 112074022, 112077561, 112080075; ceruloplasmin: cp (111975782); frataxin: 111974382, fxn (112071248).
* Biliverdin => Bilirubin. Bilirubin + NAD+ <=> Biliverdin + NADH + H+ (R02391, EC 1.3.1.24). Catalysed by biliverdin reductase: blvra (111956520), 111979178; biliverdin reductase / flavin reductase: 111982788, 111982809.
* Bilirubin => Bilirubin beta-diglucuronide. 2 UDP-glucuronate + Bilirubin <=> 2 UDP + Bilirubin beta-diglucuronide (R02389, EC 2.4.1.17). Catalysed by glucuronosyltransferase: 111953811, 111955059, 111959582, ugt5g1 (111960251), 111961884, 111976621, 111980249, 112069004, 112070990, 112070991, 112072603.
* Bilirubin beta-diglucuronide => D-Urobilinogen. Bilirubin beta-diglucuronide + 2 H2O + 3 Reduced acceptor <=> D-Urobilinogen + 2 D-Glucuronate + 3 Acceptor (R04979, EC 3.2.1.31). Catalysed by beta-glucuronidase: 111963499, 111981126.
* Biliverdin => Bilirubin. Bilirubin + NADP+ <=> Biliverdin + NADPH + H+ (R02393, EC 1.3.1.24). Catalysed by biliverdin reductase: blvra, 111979178; biliverdin reductase / flavin reductase: 111982788, 111982809.
* Heme => Cytochrome c. Cytochrome c <=> Apocytochrome c + Heme (R02480, EC 4.4.1.17). Catalysed by cytochrome c heme-lyase: hccsb (111973129), 111979647.
* Heme => Heme O. Heme + H2O + trans,trans-Farnesyl diphosphate <=> Heme O + Diphosphate (R07411, EC 2.5.1.141). Catalysed by heme o synthase: cox10 (111967975).
* Heme O => Heme A. Heme O + H2O + 2 Acceptor <=> Heme A + 2 Reduced acceptor (R07412, EC 1.17.99.9). Catalysed by heme a synthase: cox15 (111977809).
* Cob(I)alamin => Cobamide coenzyme. ATP + Cob(I)alamin <=> Triphosphate + Cobamide coenzyme (R01492, EC 2.5.1.17). Catalysed by cob(I)alamin adenosyltransferase: mmab.
* Cobinamide => Adenosyl cobinamide. ATP + Cobinamide <=> Triphosphate + Adenosyl cobinamide (R07268, EC 2.5.1.17). Catalysed by cob(I)alamin adenosyltransferase: mmab.

## Modules complete in this genome
* Heme biosynthesis, animals and fungi, glycine => heme (M00868)
